7-cyano-7-deazaguanine biosynthesis in Skermanella aerolata

Class: Purine metabolism. Proteins placed by automatic annotation (unreviewed entries).

Member: 6-carboxytetrahydropterin synthase (EC 4.1.2.50). Genes: SAE02_23070 (A0A512DNV9), SAE02_77650 (A0A512E4H9)
  7,8-dihydroneopterin 3'-triphosphate + H2O = 6-carboxy-5,6,7,8-tetrahydropterin + triphosphate + acetaldehyde + 2 H(+) [RHEA:27966]
Member: 7-carboxy-7-deazaguanine synthase (EC 4.3.99.3). Genes: queE (SAE02_77640, A0A512E4E4)
  6-carboxy-5,6,7,8-tetrahydropterin + H(+) = 7-carboxy-7-carbaguanine + NH4(+) [RHEA:27974]
Member: 7-cyano-7-deazaguanine synthase (EC 6.3.4.20). Genes: queC (SAE02_77660, A0A512E4I4)
  7-carboxy-7-carbaguanine + NH4(+) + 2 ATP = 7-cyano-7-carbaguanine + 2 AMP + 2 diphosphate + 2 H(+) [RHEA:27982]
